Lipoprotein biosynthesis (signal peptide cleavage) in Euhalothece natronophila Z-M001

Class: Protein modification. Proteins placed by automatic annotation (unreviewed entries).

Other members. Genes: lspA (FRE64_12530, A0A5B8NR59)
